Organism: Mucilaginibacter yixingensis. Proteins placed by automatic annotation (unreviewed entries).

Member: 3-hydroxyacyl-CoA dehydrogenase (EC 1.1.1.35). Genes: C8P68_101688 (A0A2T5JGD8)
  a (3S)-3-hydroxyacyl-CoA + NAD(+) = a 3-oxoacyl-CoA + NADH + H(+) [RHEA:22432]

Pathway: fatty acid beta-oxidation (lipid metabolism) in Mucilaginibacter yixingensis.
